# Protein modification > phosphorylation > protein kinase (BUB)

Organism: Oryza brachyantha
Source: MapMan bin assignment (PLAZA 5.0)

Genes assigned to this bin (1):
- LOC102722691 (mitotic checkpoint serine/threonine-protein kinase BUB1)

Identifier: 18.4.8
Parent bin: Protein modification > phosphorylation
